DTDP-L-rhamnose biosynthesis in Sphingomonas chungangi

Class: Carbohydrate biosynthesis. Proteins placed by automatic annotation (unreviewed entries).

Member: dTDP-4-dehydrorhamnose 3,5-epimerase (EC 5.1.3.13). Genes: rfbC (HZF05_17965, A0A838LAT6)
  dTDP-4-dehydro-6-deoxy-alpha-D-glucose = dTDP-4-dehydro-beta-L-rhamnose [RHEA:16969]
Member: dTDP-4-dehydrorhamnose reductase (EC 1.1.1.133). Genes: rfbD (HZF05_17960, A0A838LBL2)
  dTDP-beta-L-rhamnose + NADP(+) = dTDP-4-dehydro-beta-L-rhamnose + NADPH + H(+) [RHEA:21796]
